Organism: Populus trichocarpa
Source: MapMan bin assignment (PLAZA 5.0)

Genes assigned to this bin (1):
- LOC7481823 (mitochondrial intermediate peptidase, mitochondrial)

MapMan bin: Protein modification > targeting peptide maturation > mitochondrion > mitochondrial intermediate peptidase (OCT1/MIP)
Identifier: 18.11.2.4
Parent bin: Protein modification > targeting peptide maturation > mitochondrion
